Pathway: Bacterial chemotaxis - Paraclostridium sordellii
KEGG pathway psor02030
Organism: Paraclostridium sordellii (Prokaryotes > Bacteria > Clostridia > Paraclostridium)
Derived from the reference map by orthology, which does not show that the pathway is active here.
Only part of this genome's gene assignments is listed here.
Class: Cellular Processes > Cell motility

[Interactions and regulation (reference wiring, genes placed by orthology)]
RSJ16_12955 [cheA] activates RSJ16_12950 [cheB] and RSJ16_02325 [cheV] by phosphorylation.
RSJ16_12950 [cheB] activates and inhibits RSJ16_03535 [mcp]/RSJ16_05485 [mcp]/RSJ16_12705 [mcp] by demethylation.
RSJ16_03535 [mcp]/RSJ16_05485 [mcp]/RSJ16_12705 [mcp] activates RSJ16_12955 [cheA].
RSJ16_12930 [cheR] activates and inhibits RSJ16_03535 [mcp]/RSJ16_05485 [mcp]/RSJ16_12705 [mcp] by methylation.
RSJ16_12945 [cheC] binds RSJ16_12940 [cheD].
RSJ16_12940 [cheD] activates RSJ16_03535 [mcp]/RSJ16_05485 [mcp]/RSJ16_12705 [mcp].

[Genes]
RSJ16_12930: hypothetical protein [K00575; EC 2.1.1.80]
RSJ16_11720: motility protein A [K02556]
RSJ16_03535: hypothetical protein [K03406]
RSJ16_05485: methyl-accepting chemotaxis protein [K03406]
RSJ16_12705: methyl-accepting chemotaxis protein [K03406]
RSJ16_12955: hypothetical protein [K03407; EC 2.7.13.3]
RSJ16_12945: hypothetical protein [K03410]
RSJ16_12940: chemotaxis protein CheD [K03411; EC 3.5.1.44]
RSJ16_12950: chemotaxis response regulator protein-glutamate methylesterase [K03412; EC 3.1.1.61, 3.5.1.44]
RSJ16_02325: chemotaxis protein CheV [K03415]
